MapMan bin: Protein modification > protein folding > nascent polypeptide chaperone (TF)
Species: Brassica napus
Database: MapMan bin assignment (PLAZA 5.0)
Identifier: 18.13.3
Parent bin: Protein modification > protein folding

Genes assigned to this bin (4):
A02p09780 A10p12490 C02p16310 C09p45760
